Path2Models BMID000000141627: Retinol metabolism
Organism: Anopheles gambiae str. PEST
11 reactions and 19 genes.
The model assigns no subsystems; reactions are grouped by the KEGG pathway of their KEGG reaction, so a group may be only a fragment of its pathway. Arrows are two-way because the pipeline did not curate directions.

1. retinol:NAD+ oxidoreductase (MNXR4592_i), EC 1.1.1.1, 1.1.1.105
   H(+) + NADH(2-) + retinal <=> all-trans-retinol + NAD(+)  (intracellular)
   Genes: AgaP_AGAP010499 or AgaP_AGAP007475 or AgaP_AGAP008125 or AgaP_AGAP010232 or MetaCyc_GDCH_20886_MONOMER or MetaCyc_GDCH_23146_MONOMER

2. Acyl-CoA:retinol O-acyltransferase (MNXR7825_i), EC 2.3.1.76
   all-trans-retinol + acyl-CoA <=> CoA + retinyl ester  (intracellular)
   Genes: AgaP_AGAP007843

3. Palmitoyl-CoA:retinol O-acyltransferase (MNXR5428_i), EC 2.3.1.76
   all-trans-retinol + palmitoyl-CoA <=> CoA + all-trans-retinyl palmitate  (intracellular)
   Genes: AgaP_AGAP007843

4. retinyl-palmitate palmitohydrolase (MNXR6164_i), EC 3.1.1.-, 3.1.1.1, 3.1.1.13, 3.1.1.21, 3.1.1.3, 3.1.1.64
   H2O + all-trans-retinyl palmitate <=> H(+) + palmitate + all-trans-retinol  (intracellular)
   Genes: MetaCyc_GDCH_21345_MONOMER or MetaCyc_GDCH_21136_MONOMER or MetaCyc_GDCH_27289_MONOMER or MetaCyc_GDCH_25705_MONOMER or MetaCyc_GDCH_32437_MONOMER

5. retinol: NADP+ oxidoreductase (MNXR4593_i), EC 1.1.1.-, 1.1.1.105, 1.1.1.300
   H(+) + retinal + NADPH <=> all-trans-retinol + NADP(+)  (intracellular)
   Genes: AgaP_AGAP007475 or AgaP_AGAP010499

6. R08392 (MNXR60764_i), EC 1.14.14.1
   H2O + NADP(+) + all-trans-4-Hydroxyretinoic acid <=> H(+) + dioxygen + retinoate + NADPH  (intracellular)
   Genes: AgaP_AGAP000818 or AgaP_AGAP012294 or AgaP_AGAP012295 or AgaP_AGAP012296

7. R08391 (MNXR60763_i), EC 1.14.14.1
   H2O + NADP(+) + all-trans-5,6-Epoxyretinoic acid <=> H(+) + dioxygen + retinoate + NADPH  (intracellular)
   Genes: AgaP_AGAP000818 or AgaP_AGAP012294 or AgaP_AGAP012295 or AgaP_AGAP012296

8. R08390 (MNXR60762_i), EC 1.14.14.1
   H2O + NADP(+) + all-trans-18-Hydroxyretinoic acid <=> H(+) + dioxygen + retinoate + NADPH  (intracellular)
   Genes: AgaP_AGAP000818 or AgaP_AGAP012294 or AgaP_AGAP012295 or AgaP_AGAP012296

9. R02902 (MNXR56019_i), EC 2.4.1.17
   UDP + retinoyl glucuronide <=> retinoate + UDP-alpha-D-glucuronate(3-)  (intracellular)
   Genes: AgaP_AGAP007374 or AgaP_AGAP007920 or AgaP_AGAP008401

10. R08383 (MNXR4595_i), EC 1.1.1.-, 1.1.1.105, 1.1.1.300, 1.1.1.315
   H(+) + 9-cis-retinal + NADPH <=> 9-cis-retinol + NADP(+)  (intracellular)
   Genes: AgaP_AGAP007475

11. Palmitoyl-CoA:retinol O-acyltransferase (MNXR12654_i), EC 2.3.1.76
   11-cis-retinol + palmitoyl-CoA <=> CoA + 11-cis-retinyl palmitate  (intracellular)
   Genes: AgaP_AGAP007843

Genes: AgaP_AGAP010499, AgaP_AGAP007475, AgaP_AGAP008125, AgaP_AGAP010232, MetaCyc_GDCH_20886_MONOMER, MetaCyc_GDCH_23146_MONOMER, AgaP_AGAP007843, AgaP_AGAP000818, AgaP_AGAP012294, AgaP_AGAP012295, AgaP_AGAP012296, AgaP_AGAP007374, AgaP_AGAP007920, AgaP_AGAP008401, MetaCyc_GDCH_21345_MONOMER, MetaCyc_GDCH_21136_MONOMER, MetaCyc_GDCH_27289_MONOMER, MetaCyc_GDCH_25705_MONOMER, MetaCyc_GDCH_32437_MONOMER